Pathway: Alanine, aspartate and glutamate metabolism - Hyperthermus butylicus
KEGG pathway hbu00250
Organism: Hyperthermus butylicus (Prokaryotes > Archaea > Thermoproteota > Hyperthermus)
Genes are placed on KEGG's reference pathway by orthology. The organism may not use every step.
Class: Metabolism > Amino acid metabolism

## Reactions
* 4-Aminobutanoate <=> Succinate semialdehyde. 4-Aminobutanoate + 2-Oxoglutarate <=> Succinate semialdehyde + L-Glutamate (R01648, EC 2.6.1.19). Catalysed by 4-aminobutyrate aminotransferase: Hbut_0873.
* L-Glutamate <=> Ammonia + 2-Oxoglutarate. L-Glutamate + NAD+ + H2O <=> 2-Oxoglutarate + Ammonia + NADH + H+ (R00243, EC 1.4.1.3). Catalysed by glutamate dehydrogenase (NAD(P)+): Hbut_0861.
* L-Glutamate <=> Ammonia + 2-Oxoglutarate. L-Glutamate + NADP+ + H2O <=> 2-Oxoglutarate + Ammonia + NADPH + H+ (R00248, EC 1.4.1.13, 1.4.1.3). Catalysed by glutamate dehydrogenase (NAD(P)+): Hbut_0861; glutamate synthase (NADPH) small chain: Hbut_0495.
* L-Glutamine + 2-Oxoglutarate => L-Glutamate. 2 L-Glutamate + NADP+ <=> L-Glutamine + 2-Oxoglutarate + NADPH + H+ (R00114, EC 1.4.1.13). Catalysed by glutamate synthase (NADPH) small chain: Hbut_0495.
* L-Glutamate => L-Glutamine. ATP + L-Glutamate + Ammonia <=> ADP + Orthophosphate + L-Glutamine (R00253, EC 6.3.1.2). Catalysed by glutamine synthetase: Hbut_1195.
* L-Glutamine => Ammonia + L-Glutamate. L-Glutamine + H2O <=> L-Glutamate + Ammonia (R00256, EC 6.3.5.5). Catalysed by carbamoyl-phosphate synthase large subunit: Hbut_0302; carbamoyl-phosphate synthase small subunit: Hbut_0303.
* L-Glutamine => Carbamoyl phosphate. 2 ATP + L-Glutamine + HCO3- + H2O <=> 2 ADP + Orthophosphate + L-Glutamate + Carbamoyl phosphate (R00575, EC 6.3.5.5). Catalysed by carbamoyl-phosphate synthase large subunit: Hbut_0302; carbamoyl-phosphate synthase small subunit: Hbut_0303.
* L-Glutamine => D-Glucosamine 6-phosphate. L-Glutamine + D-Fructose 6-phosphate <=> L-Glutamate + D-Glucosamine 6-phosphate (R00768, EC 2.6.1.16). Catalysed by glutamine---fructose-6-phosphate transaminase (isomerizing): Hbut_0965.
* L-Aspartate <=> Oxaloacetate. L-Aspartate + 2-Oxoglutarate <=> Oxaloacetate + L-Glutamate (R00355, EC 2.6.1.1). Catalysed by aspartate aminotransferase: Hbut_1044.
* L-Asparagine => L-Aspartate. L-Asparagine + H2O <=> L-Aspartate + Ammonia (R00485, EC 3.5.1.1). Catalysed by L-asparaginase / beta-aspartyl-peptidase: Hbut_0399.
* L-Aspartate => N-Carbamoyl-L-aspartate. Carbamoyl phosphate + L-Aspartate <=> Orthophosphate + N-Carbamoyl-L-aspartate (R01397, EC 2.1.3.2). Catalysed by aspartate carbamoyltransferase catalytic subunit: Hbut_0110; aspartate carbamoyltransferase regulatory subunit: Hbut_0109.
* L-Aspartate => N-(L-Arginino)succinate. ATP + L-Citrulline + L-Aspartate <=> AMP + Diphosphate + N-(L-Arginino)succinate (R01954, EC 6.3.4.5). Catalysed by argininosuccinate synthase: Hbut_0305.
* N-(L-Arginino)succinate => Fumarate. N-(L-Arginino)succinate <=> Fumarate + L-Arginine (R01086, EC 4.3.2.1). Catalysed by argininosuccinate lyase: Hbut_0304.
